# EPSTI1
Organism: Homo sapiens
Evidence: text mining, prediction, high-throughput screens or automatic expansion of pathway diagrams; not curated as such by hand
Identifier: Q96J88
Protein name: Epithelial-stromal interaction protein 1

Text-mined or predicted regulation:
AR (Androgen receptor) regulates transcription of EPSTI1 [HTRIdb, PAZAR, DoRothEA confidence D; PMID 20610535]
Transcription factors without a cited paper, each regulates transcription of EPSTI1: CTCF, ETS1, FOXA1, GATA2, GATA3, TAL1, TFAP2C, TP53 [PAZAR, DoRothEA confidence D]; STAT1 [ARACNe-GTEx, PAZAR, DoRothEA confidence D]; STAT2 [ARACNe-GTEx, HOCOMOCO, ReMap, DoRothEA confidence B]